L-phenylalanine degradation in Eremomyces bilateralis CBS 781.70

Class: Amino-acid degradation. Proteins placed by automatic annotation (unreviewed entries).

Sub-pathway: acetoacetate and fumarate from L-phenylalanine
Step 6 of 6: fumarylacetoacetase (EC 3.7.1.2). Genes: P152DRAFT_122356 (A0A6G1GEG0), P152DRAFT_388191 (A0A6G1GFA8)
  4-fumarylacetoacetate + H2O = acetoacetate + fumarate + H(+) [RHEA:10244]

Not placed at a step:
Other members. Genes: P152DRAFT_145281 (A0A6G1FVY7), P152DRAFT_432098 (A0A6G1G8I7), P152DRAFT_239661 (A0A6G1GA54), P152DRAFT_426029 (A0A6G1GFR7)
